Pathway: Ribosome biogenesis in eukaryotes - Kutzneria buriramensis
KEGG pathway kbr03008
Organism: Kutzneria buriramensis (Prokaryotes > Bacteria > Actinomycetota > Kutzneria)
Genes are placed on KEGG's reference pathway by orthology. The organism may not use every step.
Only part of this genome's gene assignments is listed here.
Class: Genetic Information Processing > Translation

## Genes
* rnc (Q4V65_33125): ribonuclease III [K03685; EC 3.1.26.3]
* orn (Q4V65_17090): oligoribonuclease [K13288; EC 3.1.-.-]
